Glutathione redox reactions I

Organism: Corchorus capsularis
Source: Plant Reactome R-CCP-1119437

Inferred computationally, by protein orthology, from the curated rice pathway; names of forms and residue numbers follow that pathway's proteins.

Parent pathway: Cofactor biosyntheses

Steps in order:

(1) glutathione peroxidase
Inputs: H2O2 + 2 GSH
Outputs: GSSG + 2 H2O
Location: cytosol
Catalysed by: Glutathione peroxidase., glutathione peroxidase activity (EC 1.11.1.9)
Where:
  GSH = glutathionate(1-)
  GSSG = glutathione disulfide(2-)
  Glutathione peroxidase. = any of CCACVL1_23423, Homologues of glutathione peroxidase domain containing protein (LOC_OS04G46960.1)
  Homologues of glutathione peroxidase domain containing protein (LOC_OS04G46960.1) = any of CCACVL1_13622, CCACVL1_13621
Leads to: step 2

(2) Glutathione-disulfide reductase
Inputs: GSSG + NADPH + H+
Outputs: 2 GSH + NADP+
Location: cytosol
Catalysed by: Glutathione-disulfide reductase., glutathione-disulfide reductase (NADPH) activity (EC 1.8.1.7)
Where:
  Glutathione-disulfide reductase. = any of CCACVL1_06646, Homologues of glutathione-disulfide reductase (LOC_OS03G06740.1)
  Homologues of glutathione-disulfide reductase (LOC_OS03G06740.1) = any of CCACVL1_14420, CCACVL1_04852
Leads to: step 1

Participating genes (6): CCACVL1_04852, CCACVL1_06646, CCACVL1_13621, CCACVL1_13622, CCACVL1_14420, CCACVL1_23423